A KEGG organism pathway
Organism: Algoriphagus halophytocola (Prokaryotes > Bacteria > Bacteroidota > Algoriphagus)
Derived from the reference map by orthology, which does not show that the pathway is active here.
Only part of this genome's gene assignments is listed here.

Reactions
- L-Glutamate <=> Ammonia + 2-Oxoglutarate. L-Glutamate + NADP+ + H2O <=> 2-Oxoglutarate + Ammonia + NADPH + H+ (R00248, EC 1.4.1.13). Catalysed by glutamate synthase (NADPH) large chain: gltB (OM944_12340).
- L-Glutamine + 2-Oxoglutarate => L-Glutamate. 2 L-Glutamate + NADP+ <=> L-Glutamine + 2-Oxoglutarate + NADPH + H+ (R00114, EC 1.4.1.13). Catalysed by glutamate synthase (NADPH) large chain: gltB.
- L-Glutamine => Ammonia + L-Glutamate. L-Glutamine + H2O <=> L-Glutamate + Ammonia (R00256, EC 6.3.5.5). Catalysed by carbamoyl-phosphate synthase large subunit: carB (OM944_11070); carbamoyl-phosphate synthase small subunit: carA (OM944_15940).
- L-Glutamine => Carbamoyl phosphate. 2 ATP + L-Glutamine + HCO3- + H2O <=> 2 ADP + Orthophosphate + L-Glutamate + Carbamoyl phosphate (R00575, EC 6.3.5.5). Catalysed by carbamoyl-phosphate synthase large subunit: carB; carbamoyl-phosphate synthase small subunit: carA.
- L-Glutamine => D-Glucosamine 6-phosphate. L-Glutamine + D-Fructose 6-phosphate <=> L-Glutamate + D-Glucosamine 6-phosphate (R00768, EC 2.6.1.16). Catalysed by glutamine---fructose-6-phosphate transaminase (isomerizing): glmS (OM944_11660).
- L-Glutamine => 5-Phosphoribosylamine. 5-Phosphoribosylamine + Diphosphate + L-Glutamate <=> L-Glutamine + 5-Phospho-alpha-D-ribose 1-diphosphate + H2O (R01072, EC 2.4.2.14). Catalysed by amidophosphoribosyltransferase: OM944_18245.
- (S)-1-Pyrroline-5-carboxylate <=> L-Glutamate. (S)-1-Pyrroline-5-carboxylate + NAD+ + 2 H2O <=> L-Glutamate + NADH + H+ (R00707, EC 1.2.1.88). Catalysed by 1-pyrroline-5-carboxylate dehydrogenase: pruA (OM944_16565).
- (S)-1-Pyrroline-5-carboxylate <=> L-Glutamate. (S)-1-Pyrroline-5-carboxylate + NADP+ + 2 H2O <=> L-Glutamate + NADPH + H+ (R00708, EC 1.2.1.88). Catalysed by 1-pyrroline-5-carboxylate dehydrogenase: pruA.
- L-Aspartate <=> L-Asparagine. ATP + L-Aspartate + L-Glutamine + H2O <=> AMP + Diphosphate + L-Asparagine + L-Glutamate (R00578, EC 6.3.5.4). Catalysed by asparagine synthase (glutamine-hydrolysing): asnB (OM944_12040).
- N6-(1,2-Dicarboxyethyl)-AMP => Fumarate. N6-(1,2-Dicarboxyethyl)-AMP <=> Fumarate + AMP (R01083, EC 4.3.2.2). Catalysed by adenylosuccinate lyase: purB (OM944_07495).
- N-(L-Arginino)succinate => Fumarate. N-(L-Arginino)succinate <=> Fumarate + L-Arginine (R01086, EC 4.3.2.1). Catalysed by argininosuccinate lyase: argH (OM944_01575).

Name of this pathway: Alanine, aspartate and glutamate metabolism - Algoriphagus halophytocola
KEGG pathway ahao00250
Class: Metabolism > Amino acid metabolism
